A KEGG organism pathway
Organism: Maridesulfovibrio hydrothermalis (Prokaryotes > Bacteria > Thermodesulfobacteriota > Maridesulfovibrio)
The steps and any description are KEGG's general ones. This genome's genes are matched to them by orthology.
Only part of this genome's gene assignments is listed here.

[Reactions]
  D-Mannose 6-phosphate <=> D-Mannose 1-phosphate (R01818, EC 5.4.2.8). Catalysed by phosphomannomutase / phosphoglucomutase: algC (DESAM_20561).
  D-Fructose 6-phosphate => D-Fructose 1,6-bisphosphate. ATP + D-Fructose 6-phosphate <=> ADP + D-Fructose 1,6-bisphosphate (R00756, EC 2.7.1.11). Catalysed by 6-phosphofructokinase 1: PFK (DESAM_20713).
  D-Fructose 1,6-bisphosphate => D-Fructose 6-phosphate. D-Fructose 1,6-bisphosphate + H2O <=> D-Fructose 6-phosphate + Orthophosphate (R00762, EC 3.1.3.11). Catalysed by fructose-1,6-bisphosphatase II: ywjI (DESAM_20985), ywjI (DESAM_22951); fructose-1,6-bisphosphatase I: fbp (DESAM_22125).
  D-Fructose 1,6-bisphosphate <=> D-Glyceraldehyde 3-phosphate. D-Fructose 1,6-bisphosphate <=> Glycerone phosphate + D-Glyceraldehyde 3-phosphate (R01068, EC 4.1.2.13). Catalysed by fructose-bisphosphate aldolase, class II: fba (DESAM_22359), fba (DESAM_22956); fructose-bisphosphate aldolase, class I: DESAM_21220; fructose-bisphosphate aldolase / 2-amino-3,7-dideoxy-D-threo-hept-6-ulosonate synthase: DESAM_21548.
  D-Glyceraldehyde 3-phosphate <=> Glycerone phosphate (R01015, EC 5.3.1.1). Catalysed by triosephosphate isomerase (TIM): tpiA (DESAM_22316).
  D-Fructose 1-phosphate <=> Glycerone phosphate + D-Glyceraldehyde (R02568, EC 4.1.2.13). Catalysed by fructose-bisphosphate aldolase, class II: fba; fructose-bisphosphate aldolase, class I: DESAM_21220; fructose-bisphosphate aldolase / 2-amino-3,7-dideoxy-D-threo-hept-6-ulosonate synthase: DESAM_21548.
  D-Mannose => D-Mannose 6-phosphate. Protein N(pi)-phospho-L-histidine + D-Mannose <=> Protein histidine + D-Mannose 6-phosphate (R02630, EC 2.7.1.191). Catalysed by mannose PTS system EIIA component: DESAM_21979.
  L-Fuculose 1-phosphate => (S)-Lactaldehyde + Glycerone phosphate. L-Fuculose 1-phosphate <=> Glycerone phosphate + (S)-Lactaldehyde (R02262, EC 4.1.2.17). Catalysed by L-fuculose-phosphate aldolase: fucA (DESAM_21394).
  D-Allose 6-phosphate <=> D-Allulose 6-phosphate (R09030, EC 5.3.1.6). Catalysed by ribose 5-phosphate isomerase B: ywlF (DESAM_20885).

The pathway described above: Fructose and mannose metabolism - Maridesulfovibrio hydrothermalis
KEGG pathway dhy00051
Class: Metabolism > Carbohydrate metabolism
